Organism: Brassica rapa
Source: MapMan bin assignment (PLAZA 5.0)

Genes assigned to this bin (4):
BraA01t02413Z, BraA09t36320Z, BraA06t24955Z, BraA06t25742Z

MapMan bin: Protein biosynthesis > ribosome biogenesis > large ribosomal subunit (LSU) > LSU proteome > component RPL13
Identifier: 17.1.2.1.13
Parent bin: Protein biosynthesis > ribosome biogenesis > large ribosomal subunit (LSU) > LSU proteome
